Protein sumoylation in Aspergillus chevalieri

Class: Protein modification. Proteins placed by automatic annotation (unreviewed entries).

Other members. Genes: SIZ1 (ACHE_50266A, A0A7R7VQP6), UBA2 (ACHE_60201S, A0A7R7VT51), ACHE_80540S (A0A7R7VXQ0)
